One subsystem of EMBL GEMs Desulfotomaculum intricatum NBRC 109411, a genome-scale metabolic model of Desulfotomaculum intricatum NBRC 109411: 14 reactions and 8 genes.
The model file names no subsystems; reactions are grouped by the subsystem or pathway that their identifiers have in BiGG, VMH, KEGG or MetaCyc, so a group may be only a fragment of its pathway.

- D-Alanyl-D-alanine + H2O → 2 D-Alanine in the periplasm. D alanine D alanine dipeptidase (EC 3.4.13.22), no gene assigned.
- H2O + Three disacharide linked murein units (tetrapeptide crosslinked tetrapeptide (A2pm->D-ala) & tetrapeptide corsslinked tetrapeptide (A2pm->D-ala)) (middle of chain) → Three disacharide linked murein units (tetrapeptide crosslinked tetrapeptide (A2pm->D-ala), one uncrosslinked tetrapaptide) (middle of chain) in the periplasm. Murein D,D-endopeptidase (murein4px4px4p) (periplasm), no gene assigned.
- Three disacharide linked murein units (tetrapeptide crosslinked tetrapeptide (A2pm->D-ala), one uncrosslinked tetrapaptide) (middle of chain) → N-Acetyl-D-glucosamine(anhydrous)N-Acetylmuramyl-tetrapeptide + Two disacharide linked murein units, tetrapeptide corsslinked tetrapeptide (A2pm->D-ala) (middle of chain) in the periplasm. Murein lytic transglycosylase (murein4px4p4p) (periplasm), encoded by WP_066639619.1 or WP_082788946.1.
- N-Acetyl-D-glucosamine(anhydrous)N-Acetylmuramyl-tetrapeptide + H2O → L-alanine-D-glutamate-meso-2,6-diaminoheptanedioate-D-alanine + N-Acetyl-D-glucosamine(anhydrous)N-Acetylmuramic acid in the periplasm. N-Acetyl-D-glucosamine(anhydrous)N-Acetylmuramyl-tetrapeptide amidase (periplasm), encoded by WP_066633889.1.
- L-alanine-D-glutamate-meso-2,6-diaminoheptanedioate-D-alanine + H2O → L-alanine-D-glutamate-meso-2,6-diaminoheptanedioate + D-Alanine in the periplasm. Tetrapeptide L,D-carboxypeptidase (periplasm), no gene assigned.
- ATP [cytosol] + H2O [cytosol] + L-alanine-D-glutamate-meso-2,6-diaminoheptanedioate [periplasm] → L-alanine-D-glutamate-meso-2,6-diaminoheptanedioate [cytosol] + ADP [cytosol] + H+ [cytosol] + Phosphate [cytosol]. Tripeptide (LalaDgluMdap) transport via ABC system (periplasm), no gene assigned.
- L-alanine-D-glutamate-meso-2,6-diaminoheptanedioate + ATP + UDP-N-acetylmuramate → ADP + H+ + Phosphate + UDP-N-acetylmuramoyl-L-alanyl-D-gamma-glutamyl-meso-2,6-diaminopimelate in the cytosol. UDP-N-acetylmuramate:L-alanyl-gamma-D-glutamyl-meso-diaminopimelate ligase, no gene assigned.
- H2O + Two disacharide linked murein units, tetrapeptide corsslinked tetrapeptide (A2pm->D-ala) (middle of chain) → Two linked disacharide tetrapeptide murein units (uncrosslinked, middle of chain) in the periplasm. Murein D,D-endopeptidase (murein4px4p) (periplasm), no gene assigned.
- Two linked disacharide tetrapeptide murein units (uncrosslinked, middle of chain) → 2 N-Acetyl-D-glucosamine(anhydrous)N-Acetylmuramyl-tetrapeptide in the periplasm. Murein lytic transglycosylase (murein4p4p) (periplasm), encoded by WP_066639619.1 or WP_082788946.1.
- H2O + Two disacharide linked murein units, tripeptide crosslinked tripeptide (A2pm->A2pm) (middle of chain) → Two linked disacharide tripeptide murein units (uncrosslinked, middle of chain) in the periplasm. Murein L,D-endopeptidase (murein3px3p) (periplasm), encoded by WP_066633612.1 or WP_066634065.1 or WP_066634127.1 or WP_066635312.1 or WP_082788900.1.
- Two linked disacharide tripeptide murein units (uncrosslinked, middle of chain) → 2 N-Acetyl-D-glucosamine(anhydrous)N-Acetylmuramyl-tripeptide in the periplasm. Murein lytic transglycosylase (murein3p3p) (periplasm), encoded by WP_066639619.1 or WP_082788946.1.
- N-Acetyl-D-glucosamine(anhydrous)N-Acetylmuramyl-tripeptide + H2O → L-alanine-D-glutamate-meso-2,6-diaminoheptanedioate + N-Acetyl-D-glucosamine(anhydrous)N-Acetylmuramic acid in the periplasm. N-Acetyl-D-glucosamine(anhydrous)N-Acetylmuramyl-tripeptide amidase (periplasm), encoded by WP_066633889.1.
- H2O + Two disacharide linked murein units, pentapeptide corsslinked tripeptide (A2pm->A2pm) (middle of chain) → Two linked disacharide pentapeptide and tripeptide murein units (uncrosslinked, middle of chain) in the periplasm. Murein L,D-endopeptidase (murein5px3p) (periplasm), encoded by WP_066633612.1 or WP_066634065.1 or WP_066634127.1 or WP_066635312.1 or WP_082788900.1.
- Two linked disacharide tetrapeptide and tripeptide murein units (uncrosslinked, middle of chain) → N-Acetyl-D-glucosamine(anhydrous)N-Acetylmuramyl-tripeptide + N-Acetyl-D-glucosamine(anhydrous)N-Acetylmuramyl-tetrapeptide in the periplasm. Murein lytic transglycosylase (murein4p3p) (periplasm), encoded by WP_066639619.1 or WP_082788946.1.

Genes: WP_066633889.1, WP_066633612.1, WP_066634065.1, WP_066634127.1, WP_066635312.1, WP_082788900.1, WP_066639619.1, WP_082788946.1

Subsystem: Murein Recycling